Organism: Allostigmatella aurantiaca. Proteins placed by automatic annotation (unreviewed entries).

Sub-pathway: L-threonine from L-aspartate
Step 1 of 5: aspartate kinase (EC 2.7.2.4). Genes: Q93TX4, SAMN05444354_10610 (A0A1H7Q500), SAMN05444354_111157 (A0A1H7VM15), SAMN05444354_11212 (A0A1H7VW31), SAMN05444354_13534 (A0A1H8EZL7)
  L-aspartate + ATP = 4-phospho-L-aspartate + ADP [RHEA:23776]
Step 3 of 5: homoserine dehydrogenase (EC 1.1.1.3). Genes: SAMN05444354_10228 (A0A1H7IX40)
  L-homoserine + NADP(+) = L-aspartate 4-semialdehyde + NADPH + H(+) [RHEA:15761]
Step 4 of 5: homoserine kinase (EC 2.7.1.39). Genes: thrB (SAMN05444354_12574, A0A1H8C472)
  L-homoserine + ATP = O-phospho-L-homoserine + ADP + H(+) [RHEA:13985]
Step 5 of 5: threonine synthase (EC 4.2.3.1). Genes: SAMN05444354_107320 (A0A1H7S5E2)
  O-phospho-L-homoserine + H2O = L-threonine + phosphate [RHEA:10840]

Not placed at a step:
Other members. Genes: SAMN05444354_12819 (A0A1H8CZT0)

Pathway: L-threonine biosynthesis (amino-acid biosynthesis) in Allostigmatella aurantiaca.
